UMP biosynthesis via salvage pathway in Mycobacterium ostraviense

Class: Pyrimidine metabolism. Proteins placed by automatic annotation (unreviewed entries).

Sub-pathway: UMP from uracil
Step 1 of 1: uracil phosphoribosyltransferase (EC 2.4.2.9). Genes: A4G28_19195 (A0A163WCD2)
  UMP + diphosphate = 5-phospho-alpha-D-ribose 1-diphosphate + uracil [RHEA:13017]
